Organism: Cicer arietinum
Source: PlantRegMap
Method: promoter scan with the factor's binding motif, no further support

Genes with the motif in their promoter (388):
LOC101488306, LOC101488336, LOC101488395, LOC101488480, LOC101488484, LOC101488501, LOC101488567, LOC101488591, LOC101488709, LOC101488726, LOC101488928, LOC101488974, LOC101489015, LOC101489022, LOC101489192, LOC101489257, LOC101489306, LOC101489332, LOC101489336, LOC101489393, LOC101489433, LOC101489454, LOC101489485, LOC101489551, LOC101489553,
LOC101489571, LOC101489588, LOC101489611, LOC101489824, LOC101490076, LOC101490108, LOC101490187, LOC101490371, LOC101490393, LOC101490397, LOC101490522, LOC101490638, LOC101490720, LOC101490746, LOC101490788, LOC101490951, LOC101490996, LOC101491148, LOC101491162, LOC101491189, LOC101491308, LOC101491432, LOC101491471, LOC101491477, LOC101491518,
LOC101491641, LOC101491663, LOC101491750, LOC101491934, LOC101492002, LOC101492174, LOC101492186, LOC101492226, LOC101492234, LOC101492410, LOC101492432, LOC101492507, LOC101492561, LOC101492628, LOC101492677, LOC101492852, LOC101492859, LOC101492881, LOC101493038, LOC101493075, LOC101493149, LOC101493167, LOC101493178, LOC101493266, LOC101493485,
LOC101493622, LOC101493692, LOC101493790, LOC101493798, LOC101493811, LOC101493826, LOC101493828, LOC101493893, LOC101493947, LOC101493992, LOC101494068, LOC101494189, LOC101494220, LOC101494310, LOC101494428, LOC101494506, LOC101494566, LOC101494722, LOC101494781, LOC101495077, LOC101495103, LOC101495457, LOC101495570, LOC101495619, LOC101495684,
LOC101495791, LOC101495808, LOC101495827, LOC101495938, LOC101496013, LOC101496067, LOC101496130, LOC101496145, LOC101496188, LOC101496303, LOC101496460, LOC101496519, LOC101496591, LOC101496688, LOC101496761, LOC101496890, LOC101496915, LOC101496991, LOC101497049, LOC101497069, LOC101497206, LOC101497334, LOC101497341, LOC101497426, LOC101497456,
LOC101497599, LOC101497790, LOC101497934, LOC101497980, LOC101498028, LOC101498072, LOC101498185, LOC101498227, LOC101498231, LOC101498368, LOC101498370, LOC101498428, LOC101498523, LOC101498571, LOC101498597, LOC101498705, LOC101498709, LOC101498722, LOC101498793, LOC101498857, LOC101498896, LOC101499005, LOC101499443, LOC101499552, LOC101499554,
LOC101499670, LOC101499762, LOC101499765, LOC101499780, LOC101500112, LOC101500264, LOC101500445, LOC101500447, LOC101500557, LOC101500724, LOC101500851, LOC101500883, LOC101500997, LOC101501005, LOC101501015, LOC101501120, LOC101501266, LOC101501479, LOC101501618, LOC101501836, LOC101501843, LOC101501846, LOC101501921, LOC101502128, LOC101502470,
LOC101502527, LOC101502562, LOC101502564, LOC101502583, LOC101502682, LOC101502870, LOC101502888, LOC101502904, LOC101502949, LOC101503206, LOC101503223, LOC101503342, LOC101503359, LOC101503386, LOC101503488, LOC101503664, LOC101503851, LOC101503898, LOC101504039, LOC101504201, LOC101504317, LOC101504347, LOC101504352, LOC101504359, LOC101504374,
LOC101504473, LOC101504474, LOC101504520, LOC101504661, LOC101504715, LOC101504726, LOC101504762, LOC101504785, LOC101504830, LOC101504838, LOC101505252, LOC101505313, LOC101505351, LOC101505462, LOC101505524, LOC101505730, LOC101505878, LOC101505935, LOC101506151, LOC101506163, LOC101506427, LOC101506611, LOC101506876, LOC101506894, LOC101506945,
LOC101506993, LOC101507001, LOC101507043, LOC101507111, LOC101507133, LOC101507168, LOC101507202, LOC101507618, LOC101507847, LOC101508012, LOC101508018, LOC101508024, LOC101508212, LOC101508304, LOC101508414, LOC101508440, LOC101508560, LOC101508607, LOC101508623, LOC101508626, LOC101508802, LOC101509012, LOC101509126, LOC101509230, LOC101509238,
LOC101509426, LOC101509428, LOC101509467, LOC101509631, LOC101509745, LOC101509955, LOC101509979, LOC101510141, LOC101510177, LOC101510213, LOC101510294, LOC101510560, LOC101510563, LOC101510716, LOC101510824, LOC101510831, LOC101510878, LOC101510895, LOC101510968, LOC101510971, LOC101511079, LOC101511179, LOC101511188, LOC101511198, LOC101511554,
LOC101511660, LOC101511688, LOC101511734, LOC101511765, LOC101511805, LOC101512029, LOC101512087, LOC101512097, LOC101512168, LOC101512193, LOC101512317, LOC101512349, LOC101512479, LOC101512611, LOC101512724, LOC101512763, LOC101512802, LOC101512878, LOC101512951, LOC101512952, LOC101512982, LOC101513104, LOC101513152, LOC101513163, LOC101513294,
LOC101513381, LOC101513546, LOC101513821, LOC101514054, LOC101514440, LOC101514538, LOC101514677, LOC101514728, LOC101514750, LOC101514881, LOC101514925, LOC101515043, LOC101515129, LOC101515161, LOC101515232, LOC101515303, LOC101515342, LOC101515406, LOC101515462, LOC101515562, LOC101515634, LOC101515677, LOC101515689, LOC101515750, LOC105851084,
LOC105851096, LOC105851188, LOC105851260, LOC105851266, LOC105851309, LOC105851331, LOC105851392, LOC105851395, LOC105851426, LOC105851476, LOC105851488, LOC105851496, LOC105851508, LOC105851543, LOC105851552, LOC105851575, LOC105851599, LOC105851600, LOC105851676, LOC105851773, LOC105851823, LOC105851841, LOC105851846, LOC105851848, LOC105851881,
LOC105851952, LOC105851960, LOC105851969, LOC105852024, LOC105852148, LOC105852155, LOC105852218, LOC105852221, LOC105852261, LOC105852291, LOC105852327, LOC105852356, LOC105852376, LOC105852415, LOC105852432, LOC105852521, LOC105852642, LOC105852668, LOC105852735, LOC105852764, LOC105852767, LOC105852779, LOC105852781, LOC105852811, LOC105852842,
LOC105852882, LOC105852939, LOC105852980, LOC105852985, LOC105852986, LOC105853003, LOC105853041, LOC105853048, LOC105853114, TRNAH-GUG, TRNAL-UAA, TRNAN-GUU, TRNAR-ACG

Regulon: LOC101514043 targets
